Organism: Calamus simplicifolius
Source: MapMan bin assignment (PLAZA 5.0)

Genes assigned to this bin (3):
- CALSI_Maker00024853
- CALSI_Maker00035806
- CALSI_Maker00051046

MapMan bin: Cell cycle organisation > mitosis and meiosis > chromosome segregation > kinetochore proteins > kinetochore assembly protein (CENP-C)
Identifier: 13.3.2.3.1
Parent bin: Cell cycle organisation > mitosis and meiosis > chromosome segregation > kinetochore proteins
